Tetrahydrofolate interconversion in Mycobacterium asiaticum

Class: One-carbon metabolism. Proteins placed by automatic annotation (unreviewed entries).

Member: glycine hydroxymethyltransferase (EC 2.1.2.1). Genes: glyA (A5636_13610, A0A1A3MTQ2)
  (6R)-5,10-methylene-5,6,7,8-tetrahydrofolate + glycine + H2O = (6S)-5,6,7,8-tetrahydrofolate + L-serine [RHEA:15481]
Member: methylenetetrahydrofolate dehydrogenase (NADP(+)) (EC 1.5.1.5); methenyltetrahydrofolate cyclohydrolase (EC 3.5.4.9). Genes: folD (A5636_21180, A0A1A3ND07)
  (6R)-5,10-methylene-5,6,7,8-tetrahydrofolate + NADP(+) = (6R)-5,10-methenyltetrahydrofolate + NADPH [RHEA:22812]
  (6R)-5,10-methenyltetrahydrofolate + H2O = (6R)-10-formyltetrahydrofolate + H(+) [RHEA:23700]
Other members. Genes: A5636_24000 (A0A1A3N6B5)
